# Naphthalene degradation - Ochrobactrum sp. MT180101
KEGG pathway ocr00626
Organism: Ochrobactrum sp. MT180101 (Prokaryotes > Bacteria > Alphaproteobacteria > Ochrobactrum)
Derived from the reference map by orthology, which does not show that the pathway is active here.
Class: Metabolism > Xenobiotics biodegradation and metabolism

Reactions
1-Hydroxymethylnaphthalene => 1-Naphthaldehyde. 1-Hydroxymethylnaphthalene + NAD+ <=> 1-Naphthaldehyde + NADH + H+ (R06917, EC 1.1.1.1). Catalysed by S-(hydroxymethyl)glutathione dehydrogenase / alcohol dehydrogenase: HGK82_13120; alcohol dehydrogenase, propanol-preferring: adhP (HGK82_00410), HGK82_16510.
(2-Naphthyl)methanol => 2-Naphthaldehyde. (2-Naphthyl)methanol + NAD+ <=> 2-Naphthaldehyde + NADH + H+ (R06927, EC 1.1.1.1). Catalysed by S-(hydroxymethyl)glutathione dehydrogenase / alcohol dehydrogenase: HGK82_13120; alcohol dehydrogenase, propanol-preferring: adhP, HGK82_16510.
